Carbohydrate-active enzymes of one genome, by CAZy family (locus or protein name [GenBank protein]).
Glycoside Hydrolases (GH) in 348 proteins; GlycosylTransferases (GT) in 418 proteins; Polysaccharide Lyases (PL) in 25 proteins; Carbohydrate Esterases (CE) in 33 proteins; Auxiliary Activitys (AA) in 61 proteins; Carbohydrate-Binding Modules (CBM) in 94 proteins

GT4
  CITCOLO1_LOCUS16081 [CAK9323867.1]
  CITCOLO1_LOCUS16590 [CAK9324356.1]
  CITCOLO1_LOCUS11036 [CAK9319046.1]
  CITCOLO1_LOCUS2031 [CAK9310408.1]
  CITCOLO1_LOCUS14409 [CAK9322271.1]
  CITCOLO1_LOCUS15513 [CAK9323333.1]
  CITCOLO1_LOCUS21755 [CAK9329311.1]
  CITCOLO1_LOCUS8836 [CAK9316952.1]
  CITCOLO1_LOCUS3212 [CAK9311552.1]
  CITCOLO1_LOCUS22124 [CAK9329649.1]
  CITCOLO1_LOCUS20456 [CAK9328053.1]
  CITCOLO1_LOCUS3992 [CAK9312306.1]
  CITCOLO1_LOCUS18442 [CAK9326104.1]
  CITCOLO1_LOCUS12256 [CAK9320212.1]
  CITCOLO1_LOCUS16855 [CAK9324616.1]
  CITCOLO1_LOCUS16686 [CAK9324452.1]
GT5
  CITCOLO1_LOCUS13241 [CAK9321174.1]
  CITCOLO1_LOCUS14830 [CAK9322672.1]
  CITCOLO1_LOCUS2472 [CAK9310831.1]
  CITCOLO1_LOCUS12565 [CAK9320517.1]
GT8
  CITCOLO1_LOCUS1533 [CAK9309931.1]
  CITCOLO1_LOCUS21335 [CAK9328901.1]
  CITCOLO1_LOCUS6566 [CAK9314798.1]
  CITCOLO1_LOCUS11579 [CAK9319571.1]
  CITCOLO1_LOCUS18765 [CAK9326416.1]
  CITCOLO1_LOCUS6460 [CAK9314696.1]
  CITCOLO1_LOCUS22530 [CAK9330047.1]
  CITCOLO1_LOCUS14420 [CAK9322281.1]
  CITCOLO1_LOCUS14460 [CAK9322317.1]
  CITCOLO1_LOCUS13687 [CAK9321605.1]
  CITCOLO1_LOCUS9117 [CAK9317218.1]
  CITCOLO1_LOCUS12371 [CAK9320323.1]
  CITCOLO1_LOCUS8509 [CAK9316642.1]
  CITCOLO1_LOCUS11006 [CAK9319017.1]
  CITCOLO1_LOCUS3420 (fragment) [CAK9311754.1]
  CITCOLO1_LOCUS8455 [CAK9316591.1]
  CITCOLO1_LOCUS8712 [CAK9316833.1]
  CITCOLO1_LOCUS3466 [CAK9311798.1]
  CITCOLO1_LOCUS6725 (fragment) [CAK9314952.1]
  CITCOLO1_LOCUS11780 [CAK9319763.1]
  CITCOLO1_LOCUS7912 [CAK9316066.1]
  CITCOLO1_LOCUS20909 [CAK9328491.1]
  CITCOLO1_LOCUS13967 [CAK9321872.1]
  CITCOLO1_LOCUS9664 [CAK9317748.1]
  CITCOLO1_LOCUS12298 [CAK9320254.1]
  CITCOLO1_LOCUS17197 [CAK9324948.1]
  CITCOLO1_LOCUS1757 [CAK9310144.1]
  CITCOLO1_LOCUS1620 [CAK9310018.1]
  CITCOLO1_LOCUS5245 [CAK9313522.1]
  CITCOLO1_LOCUS12891 [CAK9320835.1]
  CITCOLO1_LOCUS4317 [CAK9312623.1]
  CITCOLO1_LOCUS1425 [CAK9309826.1]
  CITCOLO1_LOCUS18249 [CAK9325957.1]
  CITCOLO1_LOCUS4270 [CAK9312576.1]
GT10
  CITCOLO1_LOCUS5031 [CAK9313317.1]
  CITCOLO1_LOCUS7628 [CAK9315800.1]
  CITCOLO1_LOCUS10018 [CAK9318064.1]
GT13
  CITCOLO1_LOCUS7917 [CAK9316071.1]
GT14
  CITCOLO1_LOCUS18938 [CAK9326584.1]
  CITCOLO1_LOCUS15430 [CAK9323255.1]
  CITCOLO1_LOCUS14789 [CAK9322634.1]
  CITCOLO1_LOCUS11651 [CAK9319637.1]
  CITCOLO1_LOCUS14056 [CAK9321948.1]
  CITCOLO1_LOCUS10099 [CAK9318141.1]
  CITCOLO1_LOCUS8138 [CAK9316279.1]
  CITCOLO1_LOCUS8807 [CAK9316924.1]
  CITCOLO1_LOCUS10794 [CAK9318820.1]
  CITCOLO1_LOCUS17454 [CAK9325199.1]
GT16
  CITCOLO1_LOCUS7974 [CAK9316127.1]
GT17
  CITCOLO1_LOCUS8409 [CAK9316545.1]
  CITCOLO1_LOCUS22104 [CAK9329630.1]
  CITCOLO1_LOCUS370 [CAK9308851.1]
GT19
  CITCOLO1_LOCUS6477 [CAK9314712.1]
GT20
  CITCOLO1_LOCUS15886 [CAK9323689.1]
  CITCOLO1_LOCUS13192 [CAK9321126.1]
  CITCOLO1_LOCUS22681 [CAK9330196.1]
  CITCOLO1_LOCUS17541 [CAK9325281.1]
  CITCOLO1_LOCUS19929 [CAK9327546.1]
  CITCOLO1_LOCUS13558 [CAK9321487.1]
  CITCOLO1_LOCUS8479 [CAK9316615.1]
GT21
  CITCOLO1_LOCUS20692 [CAK9328285.1]
GT22
  CITCOLO1_LOCUS20957 [CAK9328537.1]
  CITCOLO1_LOCUS17508 [CAK9325250.1]
  CITCOLO1_LOCUS887 [CAK9309326.1]
GT24
  CITCOLO1_LOCUS10066 [CAK9318110.1]
GT28
  CITCOLO1_LOCUS3816 [CAK9312138.1]
  CITCOLO1_LOCUS18896 [CAK9326543.1]
  CITCOLO1_LOCUS4488 [CAK9312781.1]
GT29
  CITCOLO1_LOCUS9797 [CAK9317847.1]
  CITCOLO1_LOCUS3358 [CAK9311694.1]
  CITCOLO1_LOCUS6047 [CAK9314300.1]
GT30
  CITCOLO1_LOCUS12177 [CAK9320136.1]
GT31
  CITCOLO1_LOCUS19691 [CAK9327315.1]
  CITCOLO1_LOCUS15461 [CAK9323284.1]
  CITCOLO1_LOCUS2468 [CAK9310827.1]
  CITCOLO1_LOCUS4524 [CAK9312816.1]
  CITCOLO1_LOCUS8525 [CAK9316658.1]
  CITCOLO1_LOCUS11076 [CAK9319085.1]
  CITCOLO1_LOCUS8579 [CAK9316709.1]
  CITCOLO1_LOCUS15460 [CAK9323283.1]
  CITCOLO1_LOCUS5627 [CAK9313889.1]
  CITCOLO1_LOCUS22314 [CAK9329834.1]
  CITCOLO1_LOCUS8071 [CAK9316219.1]
  CITCOLO1_LOCUS2392 (fragment) [CAK9310756.1]
  CITCOLO1_LOCUS8095 [CAK9316242.1]
  CITCOLO1_LOCUS7361 [CAK9315562.1]
  CITCOLO1_LOCUS10412 [CAK9318447.1]
  CITCOLO1_LOCUS20411 [CAK9328009.1]
  CITCOLO1_LOCUS18548 [CAK9326209.1]
  CITCOLO1_LOCUS19456 [CAK9327088.1]
  CITCOLO1_LOCUS4801 [CAK9313091.1]
  CITCOLO1_LOCUS13304 [CAK9321236.1]
  CITCOLO1_LOCUS17729 [CAK9325468.1]
  CITCOLO1_LOCUS3710 [CAK9312034.1]
  CITCOLO1_LOCUS2574 [CAK9310931.1]
  CITCOLO1_LOCUS12981 [CAK9320925.1]
  CITCOLO1_LOCUS17503 [CAK9325245.1]
  CITCOLO1_LOCUS7393 [CAK9315594.1]
  CITCOLO1_LOCUS13923 [CAK9321830.1]
  CITCOLO1_LOCUS16391 [CAK9324165.1]
GT32
  CITCOLO1_LOCUS19834 [CAK9327454.1]
  CITCOLO1_LOCUS15520 [CAK9323340.1]
GT33
  CITCOLO1_LOCUS20122 (fragment) [CAK9327734.1]
GT34
  CITCOLO1_LOCUS1702 [CAK9310093.1]
  CITCOLO1_LOCUS10489 [CAK9318520.1]
  CITCOLO1_LOCUS22588 [CAK9330105.1]
  CITCOLO1_LOCUS12524 (fragment) [CAK9320476.1]
  CITCOLO1_LOCUS22589 [CAK9330106.1]
  CITCOLO1_LOCUS12525 [CAK9320477.1]
GT35
  CITCOLO1_LOCUS8626 [CAK9316753.1]
  CITCOLO1_LOCUS19856 [CAK9327476.1]
  CITCOLO1_LOCUS16326 [CAK9324101.1]
  CITCOLO1_LOCUS6307 [CAK9314547.1]
GT37
  CITCOLO1_LOCUS16634 [CAK9324400.1]
  CITCOLO1_LOCUS8597 [CAK9316727.1]
  CITCOLO1_LOCUS3946 [CAK9312262.1]
GT41
  CITCOLO1_LOCUS12230 [CAK9320187.1]
  CITCOLO1_LOCUS20266 [CAK9327873.1]
GT43
  CITCOLO1_LOCUS12455 [CAK9320407.1]
  CITCOLO1_LOCUS17758 [CAK9325494.1]
  CITCOLO1_LOCUS15372 [CAK9323197.1]
  CITCOLO1_LOCUS17790 (fragment) [CAK9325526.1]
GT47
  CITCOLO1_LOCUS5658 [CAK9313919.1]
  CITCOLO1_LOCUS10299 (fragment) [CAK9318335.1]
  CITCOLO1_LOCUS16757 [CAK9324519.1]
  CITCOLO1_LOCUS6862 [CAK9315082.1]
  CITCOLO1_LOCUS4525 [CAK9312817.1]
  CITCOLO1_LOCUS15768 [CAK9323579.1]
  CITCOLO1_LOCUS17120 [CAK9324872.1]
  CITCOLO1_LOCUS14648 [CAK9322498.1]
  CITCOLO1_LOCUS12170 [CAK9320129.1]
  CITCOLO1_LOCUS21875 [CAK9329426.1]
  CITCOLO1_LOCUS3961 [CAK9312277.1]
  CITCOLO1_LOCUS14133 [CAK9322024.1]
  CITCOLO1_LOCUS5251 [CAK9313528.1]
  CITCOLO1_LOCUS22841 [CAK9330348.1]
  CITCOLO1_LOCUS12643 [CAK9320591.1]
  CITCOLO1_LOCUS3326 [CAK9311663.1]
  CITCOLO1_LOCUS2876 (fragment) [CAK9311226.1]
  CITCOLO1_LOCUS18905 [CAK9326552.1]
  CITCOLO1_LOCUS1216 [CAK9309633.1]
  CITCOLO1_LOCUS13718 [CAK9321634.1]
  CITCOLO1_LOCUS17687 [CAK9325427.1]
  CITCOLO1_LOCUS15028 [CAK9322862.1]
  CITCOLO1_LOCUS2770 [CAK9311120.1]
  CITCOLO1_LOCUS16002 [CAK9323793.1]
  CITCOLO1_LOCUS21226 [CAK9328798.1]
  CITCOLO1_LOCUS19489 [CAK9327121.1]
  CITCOLO1_LOCUS22122 [CAK9329647.1]
  CITCOLO1_LOCUS1595 [CAK9309993.1]
  CITCOLO1_LOCUS21872 [CAK9329423.1]
  CITCOLO1_LOCUS21877 [CAK9329428.1]
  CITCOLO1_LOCUS6120 [CAK9314369.1]
  CITCOLO1_LOCUS22121 (fragment) [CAK9329646.1]
  CITCOLO1_LOCUS4891 [CAK9313179.1]
GT48
  CITCOLO1_LOCUS45 [CAK9308536.1]
  CITCOLO1_LOCUS20469 [CAK9328066.1]
  CITCOLO1_LOCUS19812 [CAK9327433.1]
  CITCOLO1_LOCUS8227 [CAK9316366.1]
  CITCOLO1_LOCUS1927 [CAK9310308.1]
  CITCOLO1_LOCUS1929 (fragment) [CAK9310310.1]
  CITCOLO1_LOCUS8225 [CAK9316364.1]
  CITCOLO1_LOCUS6533 [CAK9314765.1]
  CITCOLO1_LOCUS20466 [CAK9328063.1]
  CITCOLO1_LOCUS20470 [CAK9328067.1]
  CITCOLO1_LOCUS22769 [CAK9330280.1]
  CITCOLO1_LOCUS1928 (fragment) [CAK9310309.1]
  CITCOLO1_LOCUS17564 [CAK9325304.1]
  CITCOLO1_LOCUS20471 [CAK9328068.1]
GT50
  CITCOLO1_LOCUS7868 [CAK9316022.1]
GT57
  CITCOLO1_LOCUS20978 [CAK9328558.1]
  CITCOLO1_LOCUS9871 [CAK9317920.1]
GT58
  CITCOLO1_LOCUS1700 [CAK9310091.1]
GT59
  CITCOLO1_LOCUS12015 [CAK9319978.1]
GT61
  CITCOLO1_LOCUS3810 [CAK9312132.1]
  CITCOLO1_LOCUS13915 (fragment) [CAK9321822.1]
  CITCOLO1_LOCUS207 [CAK9308693.1]
  CITCOLO1_LOCUS11539 [CAK9319531.1]
GT64
  CITCOLO1_LOCUS16052 [CAK9323839.1]
  CITCOLO1_LOCUS8881 [CAK9316994.1]
  CITCOLO1_LOCUS8348 [CAK9316487.1]
GT66
  CITCOLO1_LOCUS3763 [CAK9312086.1]
  CITCOLO1_LOCUS21883 [CAK9329434.1]
GT75
  CITCOLO1_LOCUS17176 [CAK9324928.1]
  CITCOLO1_LOCUS14978 [CAK9322815.1]
  CITCOLO1_LOCUS3893 [CAK9312210.1]
  CITCOLO1_LOCUS22534 [CAK9330051.1]
  CITCOLO1_LOCUS4846 [CAK9313136.1]
  CITCOLO1_LOCUS14137 [CAK9322028.1]
  CITCOLO1_LOCUS1913 [CAK9310294.1]
GT76
  CITCOLO1_LOCUS5322 [CAK9313595.1]
  CITCOLO1_LOCUS3361 [CAK9311697.1]
GT77
  CITCOLO1_LOCUS8418 [CAK9316554.1]
  CITCOLO1_LOCUS17657 [CAK9325397.1]
  CITCOLO1_LOCUS9122 [CAK9317223.1]
  CITCOLO1_LOCUS21236 [CAK9328807.1]
  CITCOLO1_LOCUS10871 [CAK9318894.1]
  CITCOLO1_LOCUS7698 [CAK9315858.1]
  CITCOLO1_LOCUS3055 [CAK9311396.1]
  CITCOLO1_LOCUS21740 [CAK9329296.1]
GT95
  CITCOLO1_LOCUS4828 [CAK9313118.1]
  CITCOLO1_LOCUS4518 [CAK9312810.1]
  CITCOLO1_LOCUS5979 [CAK9314233.1]
GT96+GT96
  CITCOLO1_LOCUS9779 [CAK9317830.1]
GT106
  CITCOLO1_LOCUS12596 [CAK9320546.1]
  CITCOLO1_LOCUS7196 [CAK9315403.1]
  CITCOLO1_LOCUS19584 [CAK9327213.1]
  CITCOLO1_LOCUS17714 [CAK9325453.1]
  CITCOLO1_LOCUS8402 [CAK9316538.1]
  CITCOLO1_LOCUS3884 [CAK9312201.1]
  CITCOLO1_LOCUS8602 [CAK9316732.1]
  CITCOLO1_LOCUS4715 [CAK9313005.1]
  CITCOLO1_LOCUS22523 [CAK9330040.1]
  CITCOLO1_LOCUS5759 [CAK9314018.1]
  CITCOLO1_LOCUS10839 [CAK9318863.1]
  CITCOLO1_LOCUS2976 [CAK9311320.1]
  CITCOLO1_LOCUS3334 [CAK9311671.1]
  CITCOLO1_LOCUS4763 [CAK9313053.1]
  CITCOLO1_LOCUS18576 [CAK9326236.1]
  CITCOLO1_LOCUS12291 [CAK9320247.1]
  CITCOLO1_LOCUS19897 [CAK9327516.1]
  CITCOLO1_LOCUS17389 [CAK9325136.1]
  CITCOLO1_LOCUS2165 [CAK9310535.1]
  CITCOLO1_LOCUS14558 [CAK9322412.1]
  CITCOLO1_LOCUS15497 [CAK9323318.1]
  CITCOLO1_LOCUS13678 [CAK9321596.1]
  CITCOLO1_LOCUS17854 [CAK9325588.1]
  CITCOLO1_LOCUS2030 [CAK9310407.1]
  CITCOLO1_LOCUS19098 [CAK9326742.1]
  CITCOLO1_LOCUS17187 [CAK9324938.1]
  CITCOLO1_LOCUS17189 [CAK9324940.1]
  CITCOLO1_LOCUS14653 [CAK9322503.1]
GT116
  CITCOLO1_LOCUS1336 [CAK9309747.1]
  CITCOLO1_LOCUS17451 [CAK9325196.1]
  CITCOLO1_LOCUS18454 [CAK9326116.1]
  CITCOLO1_LOCUS13264 [CAK9321196.1]
  CITCOLO1_LOCUS19810 [CAK9327431.1]
  CITCOLO1_LOCUS5728 [CAK9313987.1]
  CITCOLO1_LOCUS9112 [CAK9317213.1]
GTnc
  CITCOLO1_LOCUS8512 [CAK9316645.1]
  CITCOLO1_LOCUS21235 [CAK9328806.1]
  CITCOLO1_LOCUS9284 [CAK9317381.1]
  CITCOLO1_LOCUS4969 [CAK9313256.1]
  CITCOLO1_LOCUS11948 (fragment) [CAK9319921.1]
  CITCOLO1_LOCUS8042 (fragment) [CAK9316191.1]
  CITCOLO1_LOCUS18105 [CAK9325832.1]
  CITCOLO1_LOCUS5105 [CAK9313391.1]
  CITCOLO1_LOCUS18541 [CAK9326202.1]
PL1
  CITCOLO1_LOCUS12053 [CAK9320014.1]
  CITCOLO1_LOCUS21725 [CAK9329281.1]
  CITCOLO1_LOCUS19674 [CAK9327299.1]
  CITCOLO1_LOCUS14796 [CAK9322641.1]
  CITCOLO1_LOCUS5005 [CAK9313291.1]
  CITCOLO1_LOCUS354 [CAK9308835.1]
  CITCOLO1_LOCUS4092 [CAK9312405.1]
  CITCOLO1_LOCUS19550 [CAK9327179.1]
  CITCOLO1_LOCUS5118 [CAK9313404.1]
  CITCOLO1_LOCUS3724 [CAK9312048.1]
  CITCOLO1_LOCUS15795 [CAK9323605.1]
  CITCOLO1_LOCUS10804 [CAK9318830.1]
  CITCOLO1_LOCUS8896 [CAK9317008.1]
  CITCOLO1_LOCUS12956 [CAK9320900.1]
  CITCOLO1_LOCUS8546 [CAK9316679.1]
  CITCOLO1_LOCUS3990 [CAK9312304.1]
  CITCOLO1_LOCUS12146 [CAK9320105.1]
PL4
  CITCOLO1_LOCUS17810 [CAK9325544.1]
  CITCOLO1_LOCUS17808 (fragment) [CAK9325542.1]
  CITCOLO1_LOCUS12971 [CAK9320915.1]
  CITCOLO1_LOCUS14155 [CAK9322045.1]
  CITCOLO1_LOCUS4734 [CAK9313024.1]
  CITCOLO1_LOCUS17807 [CAK9325541.1]
  CITCOLO1_LOCUS12582 [CAK9320533.1]
  CITCOLO1_LOCUS17809 (fragment) [CAK9325543.1]
CE8
  CITCOLO1_LOCUS6819 [CAK9315039.1]
  CITCOLO1_LOCUS13986 (fragment) [CAK9321887.1]
  CITCOLO1_LOCUS15300 (fragment) [CAK9323129.1]
  CITCOLO1_LOCUS16995 (fragment) [CAK9324753.1]
  CITCOLO1_LOCUS10324 (fragment) [CAK9318360.1]
  CITCOLO1_LOCUS2180 (fragment) [CAK9310549.1]
  CITCOLO1_LOCUS512 [CAK9308991.1]
  CITCOLO1_LOCUS2751 (fragment) [CAK9311102.1]
  CITCOLO1_LOCUS21405 [CAK9328970.1]
  CITCOLO1_LOCUS2367 (fragment) [CAK9310732.1]
  CITCOLO1_LOCUS14448 [CAK9322307.1]
  CITCOLO1_LOCUS3078 (fragment) [CAK9311418.1]
  CITCOLO1_LOCUS20685 (fragment) [CAK9328278.1]
  CITCOLO1_LOCUS18799 [CAK9326449.1]
  CITCOLO1_LOCUS8218 (fragment) [CAK9316357.1]
  CITCOLO1_LOCUS1417 (fragment) [CAK9309818.1]
  CITCOLO1_LOCUS10433 [CAK9318465.1]
  CITCOLO1_LOCUS10947 (fragment) [CAK9318969.1]
  CITCOLO1_LOCUS19547 (fragment) [CAK9327177.1]
  CITCOLO1_LOCUS189 [CAK9308675.1]
  CITCOLO1_LOCUS8815 (fragment) [CAK9316932.1]
  CITCOLO1_LOCUS16449 (fragment) [CAK9324223.1]
  CITCOLO1_LOCUS21711 [CAK9329268.1]
  CITCOLO1_LOCUS20560 [CAK9328155.1]
  CITCOLO1_LOCUS1810 [CAK9310195.1]
  CITCOLO1_LOCUS4365 [CAK9312667.1]
CE11
  CITCOLO1_LOCUS1090 [CAK9309508.1]
CE13
  CITCOLO1_LOCUS10229 [CAK9318265.1]
  CITCOLO1_LOCUS12014 [CAK9319977.1]
  CITCOLO1_LOCUS20882 [CAK9328464.1]
  CITCOLO1_LOCUS16678 [CAK9324444.1]
CEnc
  CITCOLO1_LOCUS18396 [CAK9326068.1]
  CITCOLO1_LOCUS19927 [CAK9327544.1]
AA1
  CITCOLO1_LOCUS11932 [CAK9319905.1]
  CITCOLO1_LOCUS16416 (fragment) [CAK9324190.1]
  CITCOLO1_LOCUS11933 (fragment) [CAK9319906.1]
  CITCOLO1_LOCUS18621 (fragment) [CAK9326279.1]
  CITCOLO1_LOCUS19288 (fragment) [CAK9326924.1]
  CITCOLO1_LOCUS20484 (fragment) [CAK9328080.1]
  CITCOLO1_LOCUS3804 (fragment) [CAK9312126.1]
  CITCOLO1_LOCUS19339 (fragment) [CAK9326973.1]
AA2
  CITCOLO1_LOCUS5316 [CAK9313589.1]
  CITCOLO1_LOCUS6204 [CAK9314451.1]
  CITCOLO1_LOCUS19448 [CAK9327080.1]
  CITCOLO1_LOCUS12821 [CAK9320765.1]
  CITCOLO1_LOCUS7828 [CAK9315982.1]
AA3
  CITCOLO1_LOCUS2260 [CAK9310628.1]
  CITCOLO1_LOCUS2653 [CAK9311007.1]
  CITCOLO1_LOCUS18041 [CAK9325771.1]
  CITCOLO1_LOCUS16935 [CAK9324693.1]
  CITCOLO1_LOCUS18049 [CAK9325779.1]
  CITCOLO1_LOCUS10277 [CAK9318313.1]
  CITCOLO1_LOCUS18050 [CAK9325780.1]
  CITCOLO1_LOCUS18051 (fragment) [CAK9325781.1]
  CITCOLO1_LOCUS2174 [CAK9310543.1]
  CITCOLO1_LOCUS18048 [CAK9325778.1]
  CITCOLO1_LOCUS18043 [CAK9325773.1]
AA5
  CITCOLO1_LOCUS9191 [CAK9317289.1]
  CITCOLO1_LOCUS4428 (fragment) [CAK9312722.1]
  CITCOLO1_LOCUS22747 [CAK9330259.1]
  CITCOLO1_LOCUS9190 [CAK9317288.1]
  CITCOLO1_LOCUS19007 [CAK9326653.1]
  CITCOLO1_LOCUS4429 [CAK9312723.1]
  CITCOLO1_LOCUS15478 [CAK9323300.1]
AA6
  CITCOLO1_LOCUS12695 [CAK9320642.1]
  CITCOLO1_LOCUS13975 [CAK9321880.1]
  CITCOLO1_LOCUS530 [CAK9309008.1]
  CITCOLO1_LOCUS13028 [CAK9320970.1]
  CITCOLO1_LOCUS6320 [CAK9314560.1]
AAnc
  CITCOLO1_LOCUS7880 [CAK9316034.1]
  CITCOLO1_LOCUS5799 [CAK9314058.1]
  CITCOLO1_LOCUS2918 [CAK9311263.1]
  CITCOLO1_LOCUS12416 [CAK9320368.1]
  CITCOLO1_LOCUS1497 [CAK9309896.1]
  CITCOLO1_LOCUS5802 [CAK9314061.1]
  CITCOLO1_LOCUS20480 (fragment) [CAK9328077.1]
  CITCOLO1_LOCUS20483 (fragment) [CAK9328079.1]
  CITCOLO1_LOCUS5800 [CAK9314059.1]
  CITCOLO1_LOCUS10740 [CAK9318768.1]
  CITCOLO1_LOCUS19685 [CAK9327309.1]
  CITCOLO1_LOCUS20478 [CAK9328075.1]
  CITCOLO1_LOCUS10326 [CAK9318362.1]
  CITCOLO1_LOCUS8069 [CAK9316217.1]
  CITCOLO1_LOCUS4474 [CAK9312767.1]
  CITCOLO1_LOCUS7007 [CAK9315224.1]
  CITCOLO1_LOCUS15747 [CAK9323559.1]
  CITCOLO1_LOCUS12663 [CAK9320611.1]
  CITCOLO1_LOCUS18044 [CAK9325774.1]
  CITCOLO1_LOCUS4024 [CAK9312338.1]
  CITCOLO1_LOCUS5801 [CAK9314060.1]
  CITCOLO1_LOCUS8892 [CAK9317005.1]
  CITCOLO1_LOCUS20479 [CAK9328076.1]
  CITCOLO1_LOCUS2722 [CAK9311074.1]
  CITCOLO1_LOCUS17652 [CAK9325392.1]
CBM13+CBM13
  CITCOLO1_LOCUS5442 [CAK9313710.1]
  CITCOLO1_LOCUS5445 [CAK9313713.1]
  CITCOLO1_LOCUS1389 [CAK9309791.1]
  CITCOLO1_LOCUS5446 [CAK9313714.1]
  CITCOLO1_LOCUS10059 [CAK9318103.1]
CBM18+GH19
  CITCOLO1_LOCUS13448 [CAK9321377.1]
  CITCOLO1_LOCUS12862 [CAK9320806.1]
  CITCOLO1_LOCUS12858 [CAK9320802.1]
  CITCOLO1_LOCUS19999 [CAK9327613.1]
  CITCOLO1_LOCUS12864 (fragment) [CAK9320808.1]
CBM20
  CITCOLO1_LOCUS17121 [CAK9324873.1]
  CITCOLO1_LOCUS15526 [CAK9323346.1]
CBM20+CBM20+GH77
  CITCOLO1_LOCUS11699 [CAK9319684.1]
CBM43
  CITCOLO1_LOCUS52 [CAK9308543.1]
  CITCOLO1_LOCUS6454 [CAK9314690.1]
  CITCOLO1_LOCUS20871 [CAK9328453.1]
  CITCOLO1_LOCUS3917 [CAK9312233.1]
  CITCOLO1_LOCUS22555 [CAK9330072.1]
  CITCOLO1_LOCUS3406 [CAK9311741.1]
  CITCOLO1_LOCUS21730 [CAK9329286.1]
  CITCOLO1_LOCUS12 [CAK9308504.1]
  CITCOLO1_LOCUS1149 [CAK9309566.1]
  CITCOLO1_LOCUS7302 [CAK9315505.1]
  CITCOLO1_LOCUS17571 [CAK9325311.1]
  CITCOLO1_LOCUS17555 (fragment) [CAK9325295.1]
  CITCOLO1_LOCUS4855 [CAK9313144.1]
  CITCOLO1_LOCUS19942 [CAK9327559.1]
  CITCOLO1_LOCUS13231 [CAK9321164.1]
  CITCOLO1_LOCUS8635 [CAK9316762.1]
  CITCOLO1_LOCUS20017 [CAK9327631.1]
CBM45+CBM45
  CITCOLO1_LOCUS8437 [CAK9316573.1]
  CITCOLO1_LOCUS17811 [CAK9325545.1]
CBM45+CBM45+GH13
  CITCOLO1_LOCUS8545 [CAK9316678.1]
CBM48
  CITCOLO1_LOCUS3416 [CAK9311751.1]
  CITCOLO1_LOCUS21440 [CAK9329005.1]
  CITCOLO1_LOCUS7972 [CAK9316125.1]
  CITCOLO1_LOCUS8882 [CAK9316995.1]
  CITCOLO1_LOCUS14725 [CAK9322574.1]
  CITCOLO1_LOCUS20517 [CAK9328112.1]
  CITCOLO1_LOCUS8535 [CAK9316668.1]
  CITCOLO1_LOCUS9913 [CAK9317960.1]
  CITCOLO1_LOCUS12909 [CAK9320853.1]
  CITCOLO1_LOCUS7324 [CAK9315526.1]
CBM48+GH13
  CITCOLO1_LOCUS8894 [CAK9317007.1]
  CITCOLO1_LOCUS4954 [CAK9313241.1]
  CITCOLO1_LOCUS1613 [CAK9310011.1]
  CITCOLO1_LOCUS15247 [CAK9323076.1]
  CITCOLO1_LOCUS17849 [CAK9325583.1]
  CITCOLO1_LOCUS22385 [CAK9329905.1]
CBM50
  CITCOLO1_LOCUS13042 [CAK9320984.1]
  CITCOLO1_LOCUS10662 [CAK9318691.1]
CBM50+CBM50
  CITCOLO1_LOCUS7903 [CAK9316057.1]
CBM53+CBM53+CBM53+GT5
  CITCOLO1_LOCUS19693 [CAK9327317.1]
CBM95+GT92
  CITCOLO1_LOCUS13405 [CAK9321335.1]
CBMnc
  CITCOLO1_LOCUS19189 [CAK9326828.1]
  CITCOLO1_LOCUS16567 (fragment) [CAK9324333.1]
  CITCOLO1_LOCUS21053 [CAK9328630.1]
  CITCOLO1_LOCUS6627 [CAK9314855.1]
  CITCOLO1_LOCUS7960 [CAK9316113.1]
  CITCOLO1_LOCUS77 [CAK9308567.1]
CBMnc+CBMnc
  CITCOLO1_LOCUS2082 [CAK9310455.1]
  CITCOLO1_LOCUS19850 [CAK9327470.1]
  CITCOLO1_LOCUS13335 [CAK9321267.1]
CBMnc+CBMnc+CBMnc+GH10
  CITCOLO1_LOCUS9289 [CAK9317386.1]
CBMnc+GH10
  CITCOLO1_LOCUS14332 [CAK9322195.1]
  CITCOLO1_LOCUS7542 [CAK9315717.1]

Name of this entry: Citrullus colocynthis (part 2 of 2).